2725493.3 (emmamglass/ProbioticsAndWomensHealth): Vitamin B6 metabolism
Organism: Brevundimonas huaxiensis
11 reactions and 9 genes.
The model file names no subsystems; reactions are grouped by the subsystem or pathway that their identifiers have in BiGG, VMH, KEGG or MetaCyc, so a group may be only a fragment of its pathway.
The model names genes by KEGG entries, such as brev:E7T10_14615. These are probably homologs, not this organism's own genes.

1. O-Phospho-4-hydroxy-L-threonine phospho-lyase (adding water), EC 4.2.3.1
   4-(Phosphonooxy)-threonine + H2O → 4-Hydroxy-L-threonine + Phosphate  (cytosol)
   Genes: brev:E7T10_14615

2. O-Phospho-4-hydroxy-L-threonine:2-oxoglutarate aminotransferase, EC 2.6.1.52
   4-(Phosphonooxy)-threonine + 2-Oxoglutarate ⇌ 2-Oxo-3-hydroxy-4-phosphobutanoate + L-Glutamate  (cytosol)
   Genes: brg:A4249_10085

3. PYRIDOXINE-4-DEHYDROGENASE-RXN, EC 1.1.1.65
   Pyridoxol + NADP ⇌ Pyridoxal + NADPH + H+  (cytosol)
   Genes: rru:Rru_A1059 or bur:Bcep18194_B2855

4. 1.4.3.5 (Plastidal)
   Pyridoxamine phosphate + H2O + O2 → NH3 + Pyridoxal phosphate + H2O2  (cytosol)
   Genes: brev:E7T10_07005

5. Pyridoxine:oxygen oxidoreductase (deaminating), EC 1.1.3.12, 1.4.3.5
   O2 + Pyridoxol → H2O2 + Pyridoxal  (cytosol)
   Genes: brev:E7T10_07005

6. Pyridoxamine:oxygen oxidoreductase (deaminating), EC 1.4.3.5
   PM + H2O + O2 → NH3 + H2O2 + Pyridoxal  (cytosol)
   Genes: brev:E7T10_07005

7. NAD-dependent threonine 4-phosphate dehydrogenase, EC 1.1.1.262
   NAD + 4-(Phosphonooxy)-threonine ⇌ 2-Amino-3-oxo-4-phosphonooxybutyrate + NADH + H+  (cytosol)
   Genes: rhj:HZY79_12550 or brev:E7T10_08765

8. rxn05116
   H+ + 2-Amino-3-oxo-4-phosphonooxybutyrate → CO2 + 3-Amino-2-oxopropyl phosphate  (cytosol)
   Genes: rhj:HZY79_12550 or brev:E7T10_08765

9. pyridoxine 5'-phosphate synthase, EC 2.6.99.2
   3-Amino-2-oxopropyl phosphate + 1-deoxy-D-xylulose5-phosphate → Pyridoxine phosphate + 2 H2O + Phosphate + H+  (cytosol)
   Genes: brg:A4249_05525

10. 1.4.3.5 (Plastidal)
   O2 + Pyridoxine phosphate → Pyridoxal phosphate + H2O2  (cytosol)
   Genes: brev:E7T10_07005

11. 2-(Acetamidomethylene)Succinate Amidohydrolase (Deaminating, Decarboxylating), EC 3.5.1.29
   2-(Acetamidomethylene)succinate + 2 H2O + H+ → CO2 + NH3 + Acetate + 4-Oxobutanoate  (cytosol)
   Genes: merd:EB233_10980